Organism: Zymomonas mobilis sub mobilis NCIMB 11163, genome GCF_000024245.1 (Alphaproteobacteria); 2 of 4 orthologous groups of one pathway present.

- TamB, Autotransporter translocation and assembly protein TamB (COG2911): ZA10_RS00805 (WP_012816933.1, 1389 aa), ZA10_RS03915 (WP_012817286.1, 1425 aa)
- EstA, Secreted esterase EstA, contains T5SS autotransporter beta-barrel domain (COG5571): ZA10_RS08860 (WP_015740367.1, 1066 aa)
Not found in this genome: FhaC (COG2831), Hia (COG5295)

Pathway or system: Type V secretion system.
